Exchange and demand reactions in Clostridium pacaense
Subsystem of 1917870.4 (emmamglass/ProbioticsAndWomensHealth), a genome-scale metabolic model of Clostridium pacaense. It holds 52 reactions.

Boundary reactions, extracellular, both ways: Deoxycytidine; Co2+; Trithionate; L-Phenylalanine; Na+; L-Histidine; Sulfate; Oxaloacetate; L-Proline; Nitrate; L-Cysteine; Thiamin; Adenosine; L-Methionine; K+; Citrate; L-Tyrosine; BIOT; Phosphate; L-Valine; Pyridoxol; Riboflavin; L-Leucine; Cl-; PAN; Citrulline; Folate; L-Tryptophan; L-Threonine; Ca2+; Mg; L-Glutamate; Thyminose; Fe2+; Mn2+; Nicotinamide; H+; H2O; Nitrite; Menaquinol 8; L-Alanine; L-Arginine; L-Asparagine; L-Aspartate; L-Glutamine; Glycine; L-Isoleucine; L-Lysine; L-Serine; D-Glucose; Ubiquinone-8.

Boundary reactions, cytosol, leaves the system: Biomass.